Vesicle trafficking > endocytic trafficking > ESCRT-mediated sorting > ESCRT-I complex > auxiliary VPS23-interacting component SH3P2
Zea mays, MapMan bin assignment (MapMan store resource 537)

Identifier: 22.3.1.1.4
Parent bin: Vesicle trafficking > endocytic trafficking > ESCRT-mediated sorting > ESCRT-I complex

Genes assigned to this bin (3):
- LOC100273976 (uncharacterized LOC100273976)
- LOC100272839 (SH3 domain-containing protein 2)
- Zm00001d025955
